One subsystem of 9691 (GEMsforTrophicLevels), a genome-scale metabolic model of Panthera pardus: 16 reactions and 45 genes.

reaction | equation | compartment | EC | gene rule | PMID
HMR_0703 | 2 H+ + 2 NADPH + palmitoyl-CoA => CoA + hexadecanol + 2 NADP+ | peroxisome | 1.2.1.2 | FAR1 or FAR2 | 15220348
HMR_0706 | 1-palmitoyl-dihydroxyacetone-phosphate + hexadecanol => GO3P + H+ + palmitate | peroxisome | 2.3.1.42 | GNPAT | 10215861, 10692424, 10415121
HMR_0705 | DHAP + palmitoyl-CoA => 1-palmitoyl-dihydroxyacetone-phosphate + CoA | peroxisome | 2.3.1.42 | GNPAT | 10215861, 9536089, 11237722, 8186247
HMR_0708 | GO3P + H+ + NADPH => 1-hexadecylglycerol-3-phosphate + NADP+ | cytosol | 2.3.1.42 | GNPAT | 2335525
HMR_7598 | 2-acyl-1-alkyl-sn-glycero-3-phosphate + H2O => 1-alkyl-2-acylglycerol + Pi | cytosol | 3.1.3.4 | PLPP3 or PLPPR3 or LPIN2 or PLPP2 or LPIN3 or PLPPR2 or PLPPR4 or PLPP1 or LPIN1 or PLPP5 or PLPP4 | -
HMR_7600 | 1-alkyl-2-acylglycerol + CDP-choline => 1-radyl-2-acyl-sn-glycero-3-phosphocholine + CMP + H+ | cytosol | 2.7.8.2 | CHPT1 or CEPT1 | -
HMR_7615 | 1-radyl-2-acyl-sn-glycero-3-phosphocholine + H2O => 1-organyl-2-lyso-sn-glycero-3-phosphocholine + H+ + fatty acid pool | cytosol | 3.1.1.4 | PLA2G1B or ENSPPRG00000001811 or PLB1 or PLA2G3 or PLA2G12B or PLA2G6 or PLA2G4A or ENSPPRG00000012746 or LOC109246626 or LOC109278362 or PLA2G4E or PLA2G4D or PLA2G4F or PLA2G2C or PLA2G2F or ENSPPRG00000017309 or LOC109274235 or LOC109274233 | -
HMR_7614 | 1-organyl-2-lyso-sn-glycero-3-phosphocholine + acyl-CoA pool => 1-radyl-2-acyl-sn-glycero-3-phosphocholine + CoA | cytosol | 2.3.1.23 | LPCAT4 or LPCAT2 or LPCAT3 or LPCAT1 | -
HMR_7604 | 1-alkenyl-2-acylglycerol + CDP-ethanolamine <=> CMP + H+ + O-1-alk-1-enyl-2-acyl-sn-glycero-3-phosphoethanolamine | cytosol | 2.7.8.1 | SELENOI or CEPT1 | -
HMR_7603 | H2O + O-1-alk-1-enyl-2-acyl-sn-glycero-3-phosphoethanolamine => 1-(1-alkenyl)-sn-glycero-3-phosphoethanolamine + H+ + fatty acid pool | cytosol | 3.1.1.4 | PLA2G1B or ENSPPRG00000001811 or PLB1 or PLA2G3 or PLA2G12B or PLA2G6 or PLA2G4A or ENSPPRG00000012746 or LOC109246626 or LOC109278362 or PLA2G4E or PLA2G4D or PLA2G4F or PLA2G2C or PLA2G2F or ENSPPRG00000017309 or LOC109274235 or LOC109274233 | -
HMR_7602 | 1-(1-alkenyl)-sn-glycero-3-phosphoethanolamine + acyl-CoA pool => CoA + O-1-alk-1-enyl-2-acyl-sn-glycero-3-phosphoethanolamine | cytosol | 2.3.1.23 | LPCAT4 or LPCAT2 or LPCAT3 or LPCAT1 | -
HMR_7605 | H2O + O-1-alk-1-enyl-2-acyl-sn-glycero-3-phosphoethanolamine => 2-acyl-1-(1-alkenyl)-sn-glycero-3-phosphate + ethanolamine + H+ | cytosol | 3.1.4.4 | PLD4 or PLD2 or PLD1 or PLD3 | -
HMR_7606 | 1-(1-alkenyl)-sn-glycero-3-phosphoethanolamine + H2O => 1-(1-alkenyl)-sn-glycerol + ethanolamine-phosphate + H+ | cytosol | 3.1.4.38 | ENPP6 | -
HMR_7607 | 1-(1-alkenyl)-sn-glycero-3-phosphoethanolamine + H+ + H2O => 1-(1-alkenyl)-sn-glycero-3-phosphate + ethanolamine | cytosol | 3.1.4.39 | ENPP2 | -
HMR_7610 | 1-alkyl-2-acetyl-sn-glycerol + CDP-choline <=> 2-acetyl-1-alkyl-sn-glycero-3-phosphocholine + CMP + H+ | cytosol | 2.7.8.2 | CHPT1 or CEPT1 | -
fatty acyl-CoA reduction | 2 H+ + 2 NADPH + acyl-CoA pool => CoA + 2 NADP+ + Hydroxy Alkyl Chain | peroxisome | - | FAR1 or FAR2 | -

Genes: FAR1, FAR2, GNPAT, PLPP3, PLPPR3, LPIN2, PLPP2, LPIN3, PLPPR2, PLPPR4, PLPP1, LPIN1, PLPP5, PLPP4, CHPT1, CEPT1, LPCAT4, LPCAT2, LPCAT3, LPCAT1, PLA2G1B, ENSPPRG00000001811, PLB1, PLA2G3, PLA2G12B, PLA2G6, PLA2G4A, ENSPPRG00000012746, LOC109246626, LOC109278362, PLA2G4E, PLA2G4D, PLA2G4F, PLA2G2C, PLA2G2F, ENSPPRG00000017309, LOC109274235, LOC109274233, SELENOI, PLD4, PLD2, PLD1, PLD3, ENPP6, ENPP2

Subsystem: Ether lipid metabolism